A KEGG organism pathway
Organism: Leucobacter coleopterorum (Prokaryotes > Bacteria > Actinomycetota > Leucobacter)
Projected from a reference pathway through KEGG orthologs, so not all of it need apply to this organism.
Only part of this genome's gene assignments is listed here.

Reactions:
* (6Z,9Z,12Z,15Z,18Z,21Z)-Tetracosahexaenoyl-CoA => (2E,6Z,9Z,12Z,15Z,18Z,21Z)-Tetracosaheptaenoyl-CoA. (6Z,9Z,12Z,15Z,18Z,21Z)-Tetracosahexaenoyl-CoA + Oxygen <=> (2E,6Z,9Z,12Z,15Z,18Z,21Z)-Tetracosaheptaenoyl-CoA + Hydrogen peroxide (R07934, EC 1.3.3.6). Catalysed by acyl-CoA oxidase: G7066_12555.
* (6Z,9Z,12Z,15Z,18Z)-Tetracosapentaenoyl-CoA => (2E,6Z,9Z,12Z,15Z,18Z)-Tetracosahexaenoyl-CoA. (6Z,9Z,12Z,15Z,18Z)-Tetracosapentaenoyl-CoA + Oxygen <=> (2E,6Z,9Z,12Z,15Z,18Z)-Tetracosahexaenoyl-CoA + Hydrogen peroxide (R07950, EC 1.3.3.6). Catalysed by acyl-CoA oxidase: G7066_12555.

The pathway described above: Biosynthesis of unsaturated fatty acids - Leucobacter coleopterorum
KEGG pathway leb01040
Class: Metabolism > Lipid metabolism
